A KEGG organism pathway
Organism: Micromonospora robiginosa (Prokaryotes > Bacteria > Actinomycetota > Micromonospora)
Genes are placed on KEGG's reference pathway by orthology. The organism may not use every step.

Reaction sequence 1
(1) Pyruvate + Thiamin diphosphate => 2-(alpha-Hydroxyethyl)thiamine diphosphate. Pyruvate + Thiamin diphosphate <=> 2-(alpha-Hydroxyethyl)thiamine diphosphate + CO2 (R00014, EC 1.2.4.1). Catalysed by pyruvate dehydrogenase E1 component: H1D33_13180, aceE (H1D33_29100).
(2) 2-(alpha-Hydroxyethyl)thiamine diphosphate + Enzyme N6-(lipoyl)lysine <=> [Dihydrolipoyllysine-residue acetyltransferase] S-acetyldihydrolipoyllysine + Thiamin diphosphate (R03270, EC 1.2.4.1). Catalysed by pyruvate dehydrogenase E1 component: H1D33_13180, aceE.
(3) [Dihydrolipoyllysine-residue acetyltransferase] S-acetyldihydrolipoyllysine <=> Acetyl-CoA + Enzyme N6-(dihydrolipoyl)lysine. Acetyl-CoA + Enzyme N6-(dihydrolipoyl)lysine <=> CoA + [Dihydrolipoyllysine-residue acetyltransferase] S-acetyldihydrolipoyllysine (R02569, EC 2.3.1.12). Catalysed by pyruvate dehydrogenase E2 component (dihydrolipoyllysine-residue acetyltransferase): sucB (H1D33_28580).
Alternative to steps 1-3: Pyruvate => Acetyl-CoA. Pyruvate + CoA + NAD+ <=> Acetyl-CoA + CO2 + NADH + H+ (R00209, EC 1.2.1.104). Catalysed by pyruvate dehydrogenase E1 component: H1D33_13180, aceE; dihydrolipoyl dehydrogenase: lpdA (H1D33_28575); pyruvate dehydrogenase E2 component (dihydrolipoyllysine-residue acetyltransferase): sucB. Alternatively: 2 Reduced ferredoxin + Acetyl-CoA + CO2 + 2 H+ <=> 2 Oxidized ferredoxin + Pyruvate + CoA (R01196, EC 1.2.7.11). Catalysed by 2-oxoglutarate/2-oxoacid ferredoxin oxidoreductase subunit alpha: H1D33_09920; 2-oxoglutarate/2-oxoacid ferredoxin oxidoreductase subunit beta: H1D33_09915.
(4) Enzyme N6-(dihydrolipoyl)lysine <=> Enzyme N6-(lipoyl)lysine. Enzyme N6-(dihydrolipoyl)lysine + NAD+ <=> Enzyme N6-(lipoyl)lysine + NADH + H+ (R07618, EC 1.8.1.4). Catalysed by dihydrolipoyl dehydrogenase: lpdA.

Reaction sequence 2
(1) Acetyl-CoA <=> Acetyl phosphate. Acetyl-CoA + Orthophosphate <=> CoA + Acetyl phosphate (R00230, EC 2.3.1.8). Catalysed by phosphate acetyltransferase: pta (H1D33_01620).
(2) Acetyl phosphate <=> Acetate. ATP + Acetate <=> ADP + Acetyl phosphate (R00315, EC 2.7.2.1). Catalysed by acetate kinase: H1D33_01625.

Reaction sequence 3
(1) Phosphoenolpyruvate + CO2 => Oxaloacetate. Orthophosphate + Oxaloacetate <=> H2O + Phosphoenolpyruvate + CO2 (R00345, EC 4.1.1.31). Catalysed by phosphoenolpyruvate carboxylase: ppc (H1D33_11005).
(2) Oxaloacetate <=> (S)-Malate. (S)-Malate + NAD+ <=> Oxaloacetate + NADH + H+ (R00342, EC 1.1.1.37). Catalysed by malate dehydrogenase: mdh (H1D33_02315).

Further reactions
Pyruvate <=> Phosphoenolpyruvate. ATP + Pyruvate + Orthophosphate <=> AMP + Phosphoenolpyruvate + Diphosphate (R00206, EC 2.7.9.1). Catalysed by pyruvate, orthophosphate dikinase: ppdK (H1D33_17975), ppdK (H1D33_29760).
Phosphoenolpyruvate => Pyruvate. ATP + Pyruvate <=> ADP + Phosphoenolpyruvate (R00200, EC 2.7.1.40). Catalysed by pyruvate kinase: pyk (H1D33_27515).
Acetate <=> Acetyl adenylate. ATP + Acetate <=> Diphosphate + Acetyl adenylate (R00316, EC 6.2.1.1). Catalysed by acetyl-CoA synthetase: acs (H1D33_08925).
Acetyl adenylate <=> Acetyl-CoA. Acetyl adenylate + CoA <=> AMP + Acetyl-CoA (R00236, EC 6.2.1.1). Catalysed by acetyl-CoA synthetase: acs.
Acetyl-CoA => Acetoacetyl-CoA. 2 Acetyl-CoA <=> CoA + Acetoacetyl-CoA (R00238, EC 2.3.1.9). Catalysed by acetyl-CoA C-acetyltransferase: H1D33_01015, H1D33_07795, H1D33_11170.
(S)-Malate <=> Pyruvate. (S)-Malate + NAD+ <=> Pyruvate + CO2 + NADH + H+ (R00214, EC 1.1.1.38). Catalysed by malate dehydrogenase (oxaloacetate-decarboxylating): H1D33_01650, H1D33_14600.
Pyruvate => Acetate. Pyruvate + Ubiquinone + H2O <=> Acetate + Ubiquinol + CO2 (R03145, EC 1.2.5.1). Catalysed by pyruvate dehydrogenase (quinone): H1D33_19390, H1D33_26710.
Acetyl-CoA => Malonyl-CoA. ATP + Acetyl-CoA + HCO3- <=> ADP + Orthophosphate + Malonyl-CoA (R00742, EC 6.4.1.2). Catalysed by acetyl-CoA carboxylase, biotin carboxylase subunit: H1D33_07165; acetyl-CoA carboxylase biotin carboxyl carrier protein: H1D33_01745, accB (H1D33_23060); acetyl-CoA/propionyl-CoA/long-chain acyl-CoA carboxylase, biotin carboxylase, biotin carboxyl carrier protein: H1D33_10760.
Acetyl-CoA => alpha-Isopropylmalate. alpha-Isopropylmalate + CoA <=> Acetyl-CoA + 3-Methyl-2-oxobutanoic acid + H2O (R01213, EC 2.3.3.13). Catalysed by 2-isopropylmalate synthase: leuA (H1D33_05750), cimA (H1D33_13335).
(R)-Lactate => Pyruvate. (R)-Lactate + Acceptor <=> Pyruvate + Reduced acceptor (R00297, EC 1.1.99.6). Catalysed by D-lactate dehydrogenase: H1D33_22315.
Phosphoenolpyruvate => Pyruvate. Nucleoside triphosphate + Pyruvate <=> NDP + Phosphoenolpyruvate (R02320, EC 2.7.1.40). Catalysed by pyruvate kinase: pyk.
Oxaloacetate <=> Phosphoenolpyruvate. GTP + Oxaloacetate <=> GDP + Phosphoenolpyruvate + CO2 (R00431, EC 4.1.1.32). Catalysed by phosphoenolpyruvate carboxykinase (GTP): H1D33_10875.
Oxaloacetate <=> Phosphoenolpyruvate. ITP + Oxaloacetate <=> IDP + Phosphoenolpyruvate + CO2 (R00726, EC 4.1.1.32). Catalysed by phosphoenolpyruvate carboxykinase (GTP): H1D33_10875.
(S)-Malate <=> Fumarate. (S)-Malate <=> Fumarate + H2O (R01082, EC 4.2.1.2). Catalysed by fumarate hydratase, class I: H1D33_05075; fumarate hydratase, class II: H1D33_05065.
Ethanol <=> Acetaldehyde. Ethanol + NADP+ <=> Acetaldehyde + NADPH + H+ (R00746, EC 1.1.1.2). Catalysed by alcohol dehydrogenase (NADP+): H1D33_05140.
Acetaldehyde <=> Acetyl-CoA. Acetaldehyde + CoA + NAD+ <=> Acetyl-CoA + NADH + H+ (R00228, EC 1.2.1.10). Catalysed by acetaldehyde dehydrogenase: H1D33_00390.
Acetaldehyde <=> Acetate. Acetaldehyde + NAD+ + H2O <=> Acetate + NADH + H+ (R00710, EC 1.2.1.3). Catalysed by aldehyde dehydrogenase (NAD+): H1D33_10625, H1D33_17420.
Acetaldehyde <=> Acetate. Acetaldehyde + NADP+ + H2O <=> Acetate + NADPH + H+ (R00711, EC 1.2.1.-). Catalysed by aldehyde dehydrogenase: H1D33_11500.
Ethanol <=> Acetaldehyde. Ethanol + NAD+ <=> Acetaldehyde + NADH + H+ (R00754, EC 1.1.1.1). Catalysed by S-(hydroxymethyl)glutathione dehydrogenase / alcohol dehydrogenase: H1D33_17425; alcohol dehydrogenase, propanol-preferring: H1D33_21840.
(R)-S-Lactoylglutathione => (R)-Lactate. (R)-S-Lactoylglutathione + H2O <=> Glutathione + (R)-Lactate (R01736, EC 3.1.2.6). Catalysed by hydroxyacylglutathione hydrolase: H1D33_17550.

Compounds on the reference map, across all species
Pyruvate; Acetyl-CoA; Acetate; Oxaloacetate; Succinate; Formate; Thiamin diphosphate; Phosphoenolpyruvate; Malonyl-CoA; Acetaldehyde; Fumarate; (S)-Malate; (S)-Lactate; Acetyl phosphate; (R)-Lactate; Acetoacetyl-CoA; (S)-Lactaldehyde; Ethanol; Methylglyoxal; (R)-Lactaldehyde; (R)-2-Hydroxybutane-1,2,4-tricarboxylate; (R)-2-Ethylmalate; alpha-Isopropylmalate; Acetylenedicarboxylate; (R)-S-Lactoylglutathione; 2-Hydroxyethylenedicarboxylate; 2-(alpha-Hydroxyethyl)thiamine diphosphate; Acetyl adenylate; 2-Propylmalate; Enzyme N6-(lipoyl)lysine; Enzyme N6-(dihydrolipoyl)lysine; [Dihydrolipoyllysine-residue acetyltransferase] S-acetyldihydrolipoyllysine

Name of this pathway: Pyruvate metabolism - Micromonospora robiginosa
KEGG pathway mfeu00620
Class: Metabolism > Carbohydrate metabolism

Modules complete in this genome
Phosphate acetyltransferase-acetate kinase pathway, acetyl-CoA => acetate (M00579)
CAM (Crassulacean acid metabolism), dark (M00168)
Pyruvate oxidation, pyruvate => acetyl-CoA (M00307)

Related pathways
Glycolysis / Gluconeogenesis; Citrate cycle (TCA cycle); Fatty acid biosynthesis; Alanine, aspartate and glutamate metabolism; Glycine, serine and threonine metabolism; Valine, leucine and isoleucine biosynthesis; Lysine biosynthesis; Glyoxylate and dicarboxylate metabolism; Propanoate metabolism; Butanoate metabolism; Nicotinate and nicotinamide metabolism; Biosynthesis of type II polyketide backbone; Biosynthesis of enediyne antibiotics
